EMBL GEMs Tistrella mobilis KA081020 065: Galactose metabolism
Organism: Tistrella mobilis KA081020 065
3 reactions.
The model file names no subsystems; reactions are grouped by the subsystem or pathway that their identifiers have in BiGG, VMH, KEGG or MetaCyc, so a group may be only a fragment of its pathway.

- Alpha-D-Galactose 1-phosphate + H+ + UTP ⇌ Diphosphate + UDPgalactose in the cytosol. Galactose 1 phosphate uridylyltransferase (EC 2.7.7.64), no gene assigned.
- H2O + Tryptophanyl-beta-D-glucuronide → D-Glucuronate + H+ + L-Tryptophan in the cytosol. Beta-glucuronidase (tryptophanyl), no gene assigned.
- L-Tryptophan + UDP-D-glucuronate ⇌ UDP + Tryptophanyl-beta-D-glucuronide in the cytosol. Glucuronosyltransferase (tryptophanyl), no gene assigned.